Solute transport > carrier-mediated transport > MFS superfamily > phosphate transporter (PHT4)
Lolium perenne, MapMan bin assignment (PLAZA 5.0)

Identifier: 24.2.2.7
Parent bin: Solute transport > carrier-mediated transport > MFS superfamily

Genes assigned to this bin (7):
V3.Lp_chr1_0G17338 V3.Lp_chr1_0G542 V3.Lp_chr3_0G10832 V3.Lp_chr3_0G20904 V3.Lp_chr5_0G17610 V3.Lp_chr5_0G18892 V3.Lp_chr5_0G5060
